A KEGG organism pathway
Organism: Comamonas piscis (Prokaryotes > Bacteria > Betaproteobacteria > Comamonas)
Genes are placed on KEGG's reference pathway by orthology. The organism may not use every step.
Only part of this genome's gene assignments is listed here.

## Reactions
  3,4-Dihydroxybenzoate => 4-Carboxy-2-hydroxymuconate semialdehyde. 3,4-Dihydroxybenzoate + Oxygen <=> 4-Carboxy-2-hydroxymuconate semialdehyde (R01632, EC 1.13.11.8). Catalysed by protocatechuate 4,5-dioxygenase, alpha chain: ligA (HS961_11500).
  Benzamide => Benzoate. Benzamide + H2O <=> Benzoate + Ammonia (R05590, EC 3.5.1.4). Catalysed by amidase: HS961_02640, HS961_08740.
  3-O-Methylgallate => 2-Pyrone-4,6-dicarboxylate. 3-O-Methylgallate + Oxygen <=> 2-Pyrone-4,6-dicarboxylate + Methanol (R04280, EC 1.13.11.8). Catalysed by protocatechuate 4,5-dioxygenase, alpha chain: ligA.
  Gallate => (1E)-4-Oxobut-1-ene-1,2,4-tricarboxylate. Gallate + Oxygen <=> (1E)-4-Oxobut-1-ene-1,2,4-tricarboxylate (R09565, EC 1.13.11.8). Catalysed by protocatechuate 4,5-dioxygenase, alpha chain: ligA.
  3-O-Methylgallate => 4-Carboxy-2-hydroxy-6-methoxy-6-oxohexa-2,4-dienoate. 3-O-Methylgallate + Oxygen <=> 4-Carboxy-2-hydroxy-6-methoxy-6-oxohexa-2,4-dienoate (R09272, EC 1.13.11.8). Catalysed by protocatechuate 4,5-dioxygenase, alpha chain: ligA.
  3-Hydroxyaminophenol <=> Aminohydroquinone (R06988, EC 5.4.4.3). Catalysed by 3-(hydroxyamino)phenol mutase: glnA (HS961_11705).
  3-Hydroxyaminophenol <=> 4-Aminocatechol (R09284, EC 5.4.4.3). Catalysed by 3-(hydroxyamino)phenol mutase: glnA.

This pathway is Aminobenzoate degradation - Comamonas piscis.
KEGG pathway cpis00627
Class: Metabolism > Xenobiotics biodegradation and metabolism
